EMBL GEMs Frankia discariae BCU110501: Methionine Metabolism
Organism: Frankia discariae BCU110501
16 reactions and 12 genes.
The model file names no subsystems; reactions are grouped by the subsystem or pathway that their identifiers have in BiGG, VMH, KEGG or MetaCyc, so a group may be only a fragment of its pathway.

1. Homoserine O trans acetylase, EC 2.3.1.31
   Acetyl-CoA + L-Homoserine ⇌ Coenzyme A + O Acetyl L homoserine  (cytosol)
   Genes: WP_018500704.1 or WP_018500705.1

2. O acetylhomoserine  thiol  lyase, EC 2.5.1.49
   Hydrogen sulfide + O Acetyl L homoserine → Acetate + H+ + L-Homocysteine  (cytosol)
   Genes: WP_018500705.1

3. Adenosylhomocysteinase, EC 3.3.1.1
   S-Adenosyl-L-homocysteine + H2O ⇌ Adenosine + L-Homocysteine  (cytosol)
   Genes: WP_018502367.1

4. Cystathionine beta synthase, EC 4.2.1.22
   L-Homocysteine + L-Serine → L-Cystathionine + H2O  (cytosol)
   Genes: WP_018500306.1

5. Cystathionine b-lyase, EC 4.4.1.8
   L-Cystathionine + H2O → L-Homocysteine + Ammonium + Pyruvate  (cytosol)
   Genes: WP_018500705.1

6. Homocysteine S-methyltransferase, EC 2.1.1.10
   S-Adenosyl-L-methionine + L-Homocysteine → S-Adenosyl-L-homocysteine + H+ + L-Methionine  (cytosol)
   Genes: WP_018505212.1

7. Cytosine 5 methyltransferase, EC 2.1.1.37
   S-Adenosyl-L-methionine + Cytosine ⇌ S-Adenosyl-L-homocysteine + H+ + 5-Methylcytosine  (cytosol)

8. Methionine adenosyltransferase, EC 2.5.1.6
   ATP + H2O + L-Methionine → S-Adenosyl-L-methionine + Phosphate + Diphosphate  (cytosol)
   Genes: WP_018503035.1

9. Methionine oxidation (spontaneous)
   Hydrogen peroxide + L-Methionine → H2O + L-Methionine Sulfoxide  (cytosol)
   Genes: none (spontaneous)

10. L-methionine-S-oxide reductase, EC 1.8.4.14
   L-Methionine Sulfoxide + Reduced thioredoxin → H2O + L-Methionine + Oxidized thioredoxin  (cytosol)
   Genes: (WP_018502146.1 and WP_018503729.1) or (WP_018502146.1 and WP_018504086.1) or (WP_018502146.1 and WP_020572752.1)

11. Methionine oxidation 2 (spontaneous)
   Hydrogen peroxide + L-Methionine → H2O + L-methionine-R-sulfoxide  (cytosol)
   Genes: none (spontaneous)

12. L-methionine-R-sulfoxide reductase, EC 1.8.4.14
   L-methionine-R-sulfoxide + Reduced thioredoxin → H2O + L-Methionine + Oxidized thioredoxin  (cytosol)
   Genes: WP_018505949.1 or (WP_018503729.1 and WP_018505949.1) or (WP_018504086.1 and WP_018505949.1) or (WP_018505949.1 and WP_020572752.1)

13. Methionine synthase, EC 2.1.1.13
   5-Methyltetrahydrofolate + L-Homocysteine → H+ + L-Methionine + 5,6,7,8-Tetrahydrofolate  (cytosol)
   Genes: WP_018501075.1

14. METS, EC 2.1.1.13
   5-Methyltetrahydrofolate + L-Homocysteine → L-Methionine + 5,6,7,8-Tetrahydrofolate  (cytosol)
   Genes: WP_018501075.1

15. Homoserine O-succinyltransferase, EC 2.3.1.46
   L-Homoserine + Succinyl-CoA → Coenzyme A + O-Succinyl-L-homoserine  (cytosol)

16. O-succinylhomoserine lyase (H2S), EC 2.5.1.48
   Hydrogen sulfide + O-Succinyl-L-homoserine → H+ + L-Homocysteine + Succinate  (cytosol)
   Genes: WP_018500705.1

Genes: WP_018502367.1, WP_018500705.1, WP_018500306.1, WP_018505212.1, WP_018500704.1, WP_018503035.1, WP_018501075.1, WP_018502146.1, WP_018503729.1, WP_018504086.1, WP_020572752.1, WP_018505949.1